Pathway: Oxidative phosphorylation - Thermoanaerobacter sp. X514
KEGG pathway tex00190
Organism: Thermoanaerobacter sp. X514 (Prokaryotes > Bacteria > Clostridia > Thermoanaerobacter)
Projected from a reference pathway through KEGG orthologs, so not all of it need apply to this organism.
Class: Metabolism > Energy metabolism

Reactions:
- Ubiquinone + NADH + H+ => Ubiquinol + NAD+. Ubiquinone + NADH + H+ + 4 H+ <=> Ubiquinol + NAD+ + 4 H+ (R11945, EC 7.1.1.2). Catalysed by NADH-quinone oxidoreductase subunit E: Teth514_2142.

Other genes on the map:
- Teth514_2364: ATP synthase, A subunit [K02117; EC 7.1.2.2, 7.2.2.1]
- Teth514_2363: H+-transporting two-sector ATPase, alpha/beta subunit, central region [K02118]
- Teth514_2366: H(+)-transporting two-sector ATPase [K02119]
- Teth514_2362: V-type ATPase, D subunit [K02120]
- Teth514_2367: H+-transporting two-sector ATPase, E subunit [K02121]
- Teth514_2365: Vacuolar H+-transporting two-sector ATPase, F subunit [K02122]
- Teth514_2370: hypothetical protein [K02107]
- Teth514_2369: H(+)-transporting two-sector ATPase [K02123]
- Teth514_2368: H+-transporting two-sector ATPase, C subunit [K02124]
- Teth514_0693: Inorganic diphosphatase [K15986; EC 3.6.1.1]
- Teth514_0927: HAD-superfamily hydrolase, subfamily IA, variant 1 [K06019; EC 3.6.1.1]

Modules complete in this genome:
- V/A-type ATPase, prokaryotes (M00159)
